(R)-mevalonate degradation in Aureibaculum marinum

Class: Metabolic intermediate metabolism. Proteins placed by automatic annotation (unreviewed entries).

Sub-pathway: (S)-3-hydroxy-3-methylglutaryl-CoA from (R)-mevalonate
Step 1 of 1: hydroxymethylglutaryl-CoA reductase (EC 1.1.1.88). Genes: EGM88_08530 (A0A3N4NPK6)
  (R)-mevalonate + 2 NAD(+) + CoA = (3S)-3-hydroxy-3-methylglutaryl-CoA + 2 NADH + 2 H(+) [RHEA:14833]
